MapMan bin: Cell division > DNA replication > preinitiation > MCM replicative DNA helicase complex > component MCM6
Species: Beta vulgaris subsp. vulgaris
Database: MapMan bin assignment (MapMan store resource 534)
Identifier: 13.1.1.2.5
Parent bin: Cell division > DNA replication > preinitiation > MCM replicative DNA helicase complex

Genes assigned to this bin (1):
- bv7_162700_jaou
